# RNA biosynthesis > organelle machinery > RNA polymerase activities > plastid-encoded RNA polymerase (PEP) complex > essential co-factor components > component PAP7/TAC14

Organism: Aquilegia oxysepala
Source: MapMan bin assignment (PLAZA 5.0)

Genes assigned to this bin (1):
- Aqoxy3G04101

Identifier: 15.6.1.2.2.7
Parent bin: RNA biosynthesis > organelle machinery > RNA polymerase activities > plastid-encoded RNA polymerase (PEP) complex > essential co-factor components
